Lysine biosynthesis in Aureliella helgolandensis Q31a

Genome GCF_007752135.1 (Planctomycetota); 10 of 12 orthologous groups present.

- MetL1, Aspartate kinase (COG0527; EC 2.7.2.4): Q31a_RS12135 (WP_145077911.1, 595 aa)
- Asd, Aspartate-semialdehyde dehydrogenase (COG0136; EC 1.2.1.11): Q31a_RS25825 (WP_145084486.1, 333 aa)
- DapA, 4-hydroxy-tetrahydrodipicolinate synthase (COG0329; EC 4.3.3.7): Q31a_RS10325 (WP_145087095.1, 310 aa), Q31a_RS14140 (WP_145078866.1, 299 aa), Q31a_RS15080 (WP_145079401.1, 304 aa), Q31a_RS15810 (WP_145079792.1, 315 aa), Q31a_RS15895 (WP_145079826.1, 354 aa), Q31a_RS17930 (WP_145080855.1, 318 aa), Q31a_RS21795 (WP_145082544.1, 365 aa), Q31a_RS24515 (WP_145083770.1, 298 aa), Q31a_RS27975 (WP_145085619.1, 343 aa)
- DapB, 4-hydroxy-tetrahydrodipicolinate reductase (COG0289; EC 1.17.1.8): Q31a_RS27820 (WP_145085534.1, 265 aa)
- AbgB, N-acetyldiaminopimelate deacetylase (COG1473; EC 3.5.1.47): Q31a_RS08950 (WP_145076748.1, 457 aa)
- DapF, Diaminopimelate epimerase (COG0253; EC 5.1.1.7): Q31a_RS24380 (WP_145083694.1, 278 aa)
- LysA, Diaminopimelate decarboxylase (COG0019; EC 4.1.1.20): Q31a_RS08720 (WP_197356489.1, 496 aa), Q31a_RS09680 (WP_145077028.1, 421 aa)
- ARO8, 2-aminoadipate aminotransferase (COG1167; EC 2.6.1.39): Q31a_RS07195 (WP_145076054.1, 431 aa)
- LysX, LysW-2-aminoadipate ligase (COG0189; EC 6.3.2.43): Q31a_RS01075 (WP_145072732.1, 489 aa), Q31a_RS01880 (WP_145073155.1, 400 aa), Q31a_RS10025 (WP_145077147.1, 257 aa), Q31a_RS22335 (WP_145082743.1, 348 aa), Q31a_RS28505 (WP_145085921.1, 295 aa)
- Lys2b, 2-aminoadipate reductase (COG3320; EC 1.2.1.31): Q31a_RS04505 (WP_197356200.1, 505 aa)
Not found in this genome: DapD (COG2171), Saccharopine reductase (COG1748)
